Organism: Chitinophaga silvisoli. Proteins placed by automatic annotation (unreviewed entries).

Sub-pathway: formate from pyruvate
Step 1 of 1: formate C-acetyltransferase (EC 2.3.1.54). Genes: pflB (DXN04_21385, A0A3E1NYJ5)
  formate + acetyl-CoA = pyruvate + CoA [RHEA:11844]

Pathway: pyruvate fermentation (fermentation) in Chitinophaga silvisoli.
